DNA replication - Meyerozyma guilliermondii
KEGG pathway pgu03030
Organism: Meyerozyma guilliermondii (Eukaryotes > Fungi > Ascomycetes > Pichiomycetes)
Derived from the reference map by orthology, which does not show that the pathway is active here.
Class: Genetic Information Processing > Replication and repair

Genes:
  PGUG_00268: hypothetical protein [K03469; EC 3.1.26.4]
  PGUG_00082: hypothetical protein [K03469; EC 3.1.26.4]
  PGUG_00083: hypothetical protein [K03469; EC 3.1.26.4]
  PGUG_00084: hypothetical protein [K03469; EC 3.1.26.4]
  PGUG_02074: hypothetical protein [K07466]
  PGUG_05238: hypothetical protein [K04802]
  PGUG_02862: hypothetical protein [K10742; EC 5.6.2.3, 3.1.-.-]
  PGUG_00960: hypothetical protein [K04799; EC 3.1.-.-]
  PGUG_03526: hypothetical protein [K10747; EC 6.5.1.1, 6.5.1.6, 6.5.1.7]
  PGUG_00860: hypothetical protein [K02320; EC 2.7.7.7]
  PGUG_00511: hypothetical protein [K02684; EC 2.7.7.102]
  PGUG_04124: hypothetical protein [K02685]
  PGUG_00067: similar to DNA polymerase III [K02327; EC 2.7.7.7]
  PGUG_03039: hypothetical protein [K02328]
  PGUG_05544: hypothetical protein [K03504]
  PGUG_01613: hypothetical protein [K02324; EC 2.7.7.7]
  PGUG_00120: hypothetical protein [K02325; EC 2.7.7.7]
  PGUG_02713: hypothetical protein [K02326; EC 2.7.7.7]
  PGUG_00764: hypothetical protein [K03506; EC 2.7.7.7]
  PGUG_00348: hypothetical protein [K02540; EC 5.6.2.3]
  PGUG_04139: hypothetical protein [K02541; EC 5.6.2.3]
  PGUG_03230: hypothetical protein [K02212; EC 5.6.2.3]
  PGUG_02276: hypothetical protein [K02209; EC 5.6.2.3]
  PGUG_03865: hypothetical protein [K02542; EC 5.6.2.3]
  PGUG_03863: hypothetical protein [K02542; EC 5.6.2.3]
  PGUG_02112: hypothetical protein [K02210; EC 5.6.2.3]
  PGUG_00452: hypothetical protein [K10739]
  PGUG_01764: hypothetical protein [K10740]
  PGUG_00991: hypothetical protein [K10754]
  PGUG_01103: similar to DNA binding ATPase [K10755]
  PGUG_04183: hypothetical protein [K10755]
  PGUG_05207: hypothetical protein [K10756]
  PGUG_02820: hypothetical protein [K10756]
  PGUG_00151: hypothetical protein [K10743; EC 3.1.26.4]
  PGUG_01733: hypothetical protein [K10744]
  PGUG_04546: hypothetical protein [K10745]
